Porphyrin metabolism - Capsulimonas corticalis
KEGG pathway ccot00860
Organism: Capsulimonas corticalis (Prokaryotes > Bacteria > Armatimonadota > Capsulimonas)
Derived from the reference map by orthology, which does not show that the pathway is active here.
Class: Metabolism > Metabolism of cofactors and vitamins

Heme biosynthesis, plants and bacteria, glutamate => heme (module M00121, partly present):
(1) L-Glutamate => L-Glutamyl-tRNA(Glu). tRNA(Glu) + L-Glutamate + ATP <=> L-Glutamyl-tRNA(Glu) + Diphosphate + AMP (R05578, EC 6.1.1.17). Catalysed by glutamyl-tRNA synthetase: gltX (CCAX7_38830).
(2) L-Glutamyl-tRNA(Glu) => (S)-4-Amino-5-oxopentanoate. L-Glutamyl-tRNA(Glu) + NADPH + H+ <=> (S)-4-Amino-5-oxopentanoate + tRNA(Glu) + NADP+ (R04109, EC 1.2.1.70). Catalysed by glutamyl-tRNA reductase: hemA (CCAX7_13010).
(3) (S)-4-Amino-5-oxopentanoate => 5-Aminolevulinate. 5-Aminolevulinate <=> (S)-4-Amino-5-oxopentanoate (R02272, EC 5.4.3.8). Catalysed by glutamate-1-semialdehyde 2,1-aminomutase: hemL2 (CCAX7_52260).
(4) 5-Aminolevulinate => Porphobilinogen. 2 5-Aminolevulinate <=> Porphobilinogen + 2 H2O (R00036, EC 4.2.1.24). Catalysed by porphobilinogen synthase: CCAX7_38150.
(5) Porphobilinogen => Hydroxymethylbilane. 4 Porphobilinogen + H2O <=> Hydroxymethylbilane + 4 Ammonia (R00084, EC 2.5.1.61). Catalysed by hydroxymethylbilane synthase: hemC (CCAX7_008750).
(6) Hydroxymethylbilane => Uroporphyrinogen III. Hydroxymethylbilane <=> Uroporphyrinogen III + H2O (R03165, EC 4.2.1.75). Catalysed by uroporphyrinogen III methyltransferase / synthase: CCAX7_22650.
(7) Uroporphyrinogen III => Coproporphyrinogen III. Reaction R03197. No gene is listed for this step.
(8) Coproporphyrinogen III => Protoporphyrinogen IX. Coproporphyrinogen III + 2 S-Adenosyl-L-methionine <=> Protoporphyrinogen IX + 2 CO2 + 2 L-Methionine + 2 5'-Deoxyadenosine (R06895, EC 1.3.98.3). Catalysed by oxygen-independent coproporphyrinogen III oxidase: CCAX7_33290.
(9) Protoporphyrinogen IX => Protoporphyrin. Reaction R03222 or R09489 or R12605. No gene is listed for this step.
(10) Protoporphyrin => Heme. Reaction R00310. No gene is listed for this step.

Further reactions:
* Uroporphyrinogen III => Precorrin 2. 2 S-Adenosyl-L-methionine + Uroporphyrinogen III <=> 2 S-Adenosyl-L-homocysteine + Precorrin 2 (R03194, EC 2.1.1.107). Catalysed by uroporphyrinogen III methyltransferase / synthase: CCAX7_22650.
* Cob(II)yrinate a,c diamide => Adenosyl cobyrinate a,c diamide. 2 ATP + 2 Cob(II)yrinate a,c diamide + [Reduced NADPH---hemoprotein reductase] <=> 2 Triphosphate + 2 Adenosyl cobyrinate a,c diamide + [Oxidized NADPH---hemoprotein reductase] (R12184, EC 2.5.1.17). Catalysed by cob(I)alamin adenosyltransferase: CCAX7_44150.
* Adenosyl cobinamide => Adenosyl cobinamide phosphate. Adenosyl cobinamide + ATP <=> Adenosyl cobinamide phosphate + ADP (R05221, EC 2.7.1.156). Catalysed by adenosylcobinamide kinase / adenosylcobinamide-phosphate guanylyltransferase: CCAX7_37610.
* Adenosyl cobinamide => Adenosyl cobinamide phosphate. Adenosyl cobinamide + GTP <=> Adenosyl cobinamide phosphate + GDP (R06558, EC 2.7.1.156). Catalysed by adenosylcobinamide kinase / adenosylcobinamide-phosphate guanylyltransferase: CCAX7_37610.
* Adenosyl cobinamide phosphate => Adenosine-GDP-cobinamide. Adenosyl cobinamide phosphate + GTP <=> Adenosine-GDP-cobinamide + Diphosphate (R05222, EC 2.7.7.62). Catalysed by adenosylcobinamide kinase / adenosylcobinamide-phosphate guanylyltransferase: CCAX7_37610.
* Dimethylbenzimidazole => N1-(5-Phospho-alpha-D-ribosyl)-5,6-dimethylbenzimidazole. Nicotinate D-ribonucleotide + Dimethylbenzimidazole <=> Nicotinate + N1-(5-Phospho-alpha-D-ribosyl)-5,6-dimethylbenzimidazole + H+ (R04148, EC 2.4.2.21). Catalysed by nicotinate-nucleotide--dimethylbenzimidazole phosphoribosyltransferase: cobT (CCAX7_37590).
* Cob(I)yrinate a,c diamide => Adenosyl cobyrinate a,c diamide. Cob(I)yrinate a,c diamide + ATP <=> Adenosyl cobyrinate a,c diamide + Triphosphate (R05220, EC 2.5.1.17). Catalysed by cob(I)alamin adenosyltransferase: CCAX7_44150.
* Cob(I)alamin => Cobamide coenzyme. ATP + Cob(I)alamin <=> Triphosphate + Cobamide coenzyme (R01492, EC 2.5.1.17). Catalysed by cob(I)alamin adenosyltransferase: CCAX7_44150.
* Cobinamide => Adenosyl cobinamide. ATP + Cobinamide <=> Triphosphate + Adenosyl cobinamide (R07268, EC 2.5.1.17). Catalysed by cob(I)alamin adenosyltransferase: CCAX7_44150.
